(R)-mevalonate degradation in Lentibacillus amyloliquefaciens

Class: Metabolic intermediate metabolism. Proteins placed by automatic annotation (unreviewed entries).

Sub-pathway: (S)-3-hydroxy-3-methylglutaryl-CoA from (R)-mevalonate
Step 1 of 1: hydroxymethylglutaryl-CoA reductase (EC 1.1.1.88). Genes: AOX59_12535 (A0A0U3W8D6), AOX59_08350 (A0A0U4G7D8)
  (R)-mevalonate + 2 NAD(+) + CoA = (3S)-3-hydroxy-3-methylglutaryl-CoA + 2 NADH + 2 H(+) [RHEA:14833]
